One subsystem of Gut microbiome atlas model msp_0749, a genome-scale metabolic model of unclassified Sutterella (metagenomic species pangenome msp_0749): 7 reactions.
The model file names no subsystems; reactions are grouped by the subsystem or pathway that their identifiers have in BiGG, VMH, KEGG or MetaCyc, so a group may be only a fragment of its pathway.

- 2-Oxoglutarate + L-Phenylalanine ⇌ L-Glutamate + Phenylpyruvate in the cytosol. L-Phenylalanine:2-oxoglutarate aminotransferase (EC 2.6.1.1, 2.6.1.1, 2.6.1.9, 2.6.1.5, 2.6.1.57, 2.6.1.58, 2.6.1.9), no gene assigned.
- O2 + Phenylpyruvate → CO2 + 2-Hydroxyphenylacetate in the cytosol. Phenylpyruvate:oxygen oxidoreductase (hydroxylating,decarboxylating) (EC 1.13.11.27), no gene assigned.
- H2O + Hippurate ⇌ Glycine + Benzoate in the cytosol. N-Benzoylglycine amidohydrolase (EC 3.5.1.32), no gene assigned.
- NADH + H+ + (E)-Cinnamate → NAD + Phenylpropanoate in the cytosol. Phenylpropanoate:NAD+ delta2-oxidoreductase (EC 1.3.1.31), no gene assigned.
- NADH + O2 + H+ + Phenylpropanoate → NAD + cis-3-(3-carboxyethyl)-3,5-cyclohexadiene-1,2-diol in the cytosol. 3-phenylpropanoate,NADH:oxygen oxidoreductase (2,3-hydroxylating) (EC 1.14.12.19, 1.14.12.-), no gene assigned.
- NADH + O2 + H+ + (E)-Cinnamate → NAD + cis-3-(3-Carboxyethenyl)-3,5-cyclohexadiene-1,2-diol in the cytosol. trans-Cinnamate,NADH:oxygen oxidoreductase (2,3-hydroxylating) (EC 1.14.12.19, 1.14.12.-), no gene assigned.
- H2O + 5-Carboxy-2-pentenoyl-CoA → (3S)-3-Hydroxyadipyl-CoA in the cytosol. (3S)-3-hydroxyacyl-CoA hydro-lyase (EC 4.2.1.17), no gene assigned.

Subsystem: Phenylalanine metabolism